Organism: Neoaquamicrobium microcysteis. Proteins placed by automatic annotation (unreviewed entries).

Member: anhydro-N-acetylmuramic acid kinase (EC 2.7.1.170). Genes: anmK (FY036_15690, A0A5D4GQ85)
  1,6-anhydro-N-acetyl-beta-muramate + ATP + H2O = N-acetyl-D-muramate 6-phosphate + ADP + H(+) [RHEA:24952]

Pathway: 1,6-anhydro-N-acetylmuramate degradation (amino-sugar metabolism) in Neoaquamicrobium microcysteis.
